Organism: Digitaria exilis
Source: MapMan bin assignment (PLAZA 5.0)

Genes assigned to this bin (4):
Dexi5A01G0006510, Dexi5A01G0032170, Dexi5B01G0007020, Dexi5B01G0032330

MapMan bin: Cellular respiration > glycolysis > cytosolic glycolysis > triose-phosphate isomerase
Identifier: 2.1.1.3
Parent bin: Cellular respiration > glycolysis > cytosolic glycolysis
